Organism: Brucella ovis ATCC 25840. Proteins placed by automatic annotation (unreviewed entries).

Member: ribonucleoside-diphosphate reductase (EC 1.17.4.1). Genes: BOV_A0292 (A0A0H3AUK7), nrdF (BOV_A0293, A0A0H3AUY6)
  a 2'-deoxyribonucleoside 5'-diphosphate + [thioredoxin]-disulfide + H2O = a ribonucleoside 5'-diphosphate + [thioredoxin]-dithiol [RHEA:23252]

Pathway: DNA replication (genetic information processing) in Brucella ovis ATCC 25840.
